A KEGG organism pathway
Organism: Myxococcus xanthus (Prokaryotes > Bacteria > Myxococcota > Myxococcus)
Projected from a reference pathway through KEGG orthologs, so not all of it need apply to this organism.

[Reaction sequence 1]
Step 1: D-Fructose 6-phosphate <=> D-Mannose 6-phosphate. D-Mannose 6-phosphate <=> D-Fructose 6-phosphate (R00772, EC 5.3.1.8). Catalysed by mannose-6-phosphate isomerase: MXAN_3503.
Step 2: D-Mannose 6-phosphate <=> D-Mannose 1-phosphate (R01818, EC 5.4.2.8). Catalysed by phosphomannomutase: MXAN_5717; phosphomannomutase / phosphoglucomutase: algC (MXAN_6499).
Step 3: D-Mannose 1-phosphate => GDP-mannose. GTP + D-Mannose 1-phosphate <=> Diphosphate + GDP-mannose (R00885, EC 2.7.7.13). Catalysed by mannose-1-phosphate guanylyltransferase: MXAN_2043; mannose-1-phosphate guanylyltransferase: MXAN_6501.

[Reaction sequence 2]
Step 1: GDP-mannose => GDP-4-dehydro-6-deoxy-D-mannose. GDP-mannose <=> GDP-4-dehydro-6-deoxy-D-mannose + H2O (R00888, EC 4.2.1.47). Catalysed by GDPmannose 4,6-dehydratase: gmd (MXAN_5327).
Step 2: GDP-4-dehydro-6-deoxy-D-mannose <=> GDP-6-deoxy-D-mannose. GDP-6-deoxy-D-mannose + NAD+ <=> GDP-4-dehydro-6-deoxy-D-mannose + NADH + H+ (R03397, EC 1.1.1.281). Catalysed by GDP-4-dehydro-6-deoxy-D-mannose reductase: rmd (MXAN_5328). Alternatively: GDP-6-deoxy-D-mannose + NADP+ <=> GDP-4-dehydro-6-deoxy-D-mannose + NADPH + H+ (R03399, EC 1.1.1.281). Catalysed by GDP-4-dehydro-6-deoxy-D-mannose reductase: rmd.

[Further reactions]
- D-Fructose => D-Fructose 6-phosphate. ATP + D-Fructose <=> ADP + D-Fructose 6-phosphate (R00760, EC 2.7.1.4). Catalysed by fructokinase: cscK (MXAN_3087).
- D-Fructose 6-phosphate => D-Fructose 1,6-bisphosphate. ATP + D-Fructose 6-phosphate <=> ADP + D-Fructose 1,6-bisphosphate (R00756, EC 2.7.1.11). Catalysed by 6-phosphofructokinase 2: pfkB (MXAN_2372); ATP-dependent phosphofructokinase / diphosphate-dependent phosphofructokinase: pfkA (MXAN_6373), pfkA (MXAN_4016).
- D-Fructose 6-phosphate <=> D-Fructose 1,6-bisphosphate. Diphosphate + D-Fructose 6-phosphate <=> Orthophosphate + D-Fructose 1,6-bisphosphate (R00764, EC 2.7.1.90). Catalysed by ATP-dependent phosphofructokinase / diphosphate-dependent phosphofructokinase: pfkA.
- D-Fructose 1,6-bisphosphate <=> D-Glyceraldehyde 3-phosphate. D-Fructose 1,6-bisphosphate <=> Glycerone phosphate + D-Glyceraldehyde 3-phosphate (R01068, EC 4.1.2.13). Catalysed by fructose-bisphosphate aldolase, class I: MXAN_3743.
- D-Glyceraldehyde 3-phosphate <=> Glycerone phosphate (R01015, EC 5.3.1.1). Catalysed by triosephosphate isomerase (TIM): tpiA (MXAN_2817).
- D-Fructose 1-phosphate <=> Glycerone phosphate + D-Glyceraldehyde (R02568, EC 4.1.2.13). Catalysed by fructose-bisphosphate aldolase, class I: MXAN_3743.
- D-Mannose => D-Mannose 6-phosphate. Protein N(pi)-phospho-L-histidine + D-Mannose <=> Protein histidine + D-Mannose 6-phosphate (R02630, EC 2.7.1.191). Catalysed by mannose PTS system EIIA component: MXAN_6535; mannose PTS system EIIC component: MXAN_6533; mannose PTS system EIID component: MXAN_6532.
- 1,4-beta-D-Mannan => D-Mannose. 1,4-beta-D-Mannan + (n-1) H2O <=> n D-Mannose (R01332, EC 3.2.1.78). Catalysed by mannan endo-1,4-beta-mannosidase: MXAN_4073.
- L-Fuculose 1-phosphate => (S)-Lactaldehyde + Glycerone phosphate. L-Fuculose 1-phosphate <=> Glycerone phosphate + (S)-Lactaldehyde (R02262, EC 4.1.2.17). Catalysed by L-fuculose-phosphate aldolase: fucA (MXAN_6384), MXAN_6732.
- D-Allose 6-phosphate <=> D-Allulose 6-phosphate (R09030, EC 5.3.1.6). Catalysed by ribose 5-phosphate isomerase B: rpiB (MXAN_4767).
- L-Fucose => L-Fucono-1,5-lactone. L-Fucose + NAD+ <=> L-Fucono-1,5-lactone + NADH + H+ (R08926, EC 1.1.1.122). Catalysed by D-threo-aldose 1-dehydrogenase: MXAN_0697.

Name of this pathway: Fructose and mannose metabolism - Myxococcus xanthus
KEGG pathway mxa00051
Class: Metabolism > Carbohydrate metabolism

[Modules complete in this genome]
- GDP-Man biosynthesis, Fru-6P => GDP-Man (M01000)
- GDP-D-Rha biosynthesis, GDP-Man => GDP-D-Rha (M01018)
